GMP biosynthesis in Acidovorax carolinensis

Class: Purine metabolism. Proteins placed by automatic annotation (unreviewed entries).

Sub-pathway: GMP from XMP (L-Gln route)
Step 1 of 1: GMP synthase (glutamine-hydrolyzing) (EC 6.3.5.2). Genes: guaA (CBP34_11055, A0A240U3V5), guaA (CBP36_11695, A0A240UE95)
  XMP + L-glutamine + ATP + H2O = GMP + L-glutamate + AMP + diphosphate + 2 H(+) [RHEA:11680]
